Organism: Daucus carota
Source: MapMan bin assignment (PLAZA 5.0)

Genes assigned to this bin (1):
- DCAR_007103

MapMan bin: DNA damage response > DNA repair polymerase activities > DNA polymerase lambda (POLL)
Identifier: 14.2.4
Parent bin: DNA damage response > DNA repair polymerase activities
